Cytoskeleton in muscle cells - Pyricularia oryzae
KEGG pathway mgr04820
Organism: Pyricularia oryzae (Eukaryotes > Fungi > Ascomycetes > Sordariomycetes)
Projected from a reference pathway through KEGG orthologs, so not all of it need apply to this organism.
Class: Cellular Processes > Cell motility

[Genes]
* MGG_02729: hypothetical protein [K06237]
* MGG_10027: calcium-transporting ATPase 1 [K01539; EC 7.2.2.13]
* MGG_16361: H/K ATPase alpha subunit [K01539; EC 7.2.2.13]
* MGG_03060: myosin type II heavy chain [K10352]
* MGG_12818: F-actin-capping protein subunit alpha [K10364]
* MGG_09902: F-actin-capping protein subunit beta [K10365]
* MGG_10607: enolase [K01689; EC 4.2.1.11]
* MGG_05630: AMP deaminase 2 [K01490; EC 3.5.4.6]
